EMBL GEMs Cryptosporangium aurantiacum DSM 46144: Galactose metabolism
Organism: Cryptosporangium aurantiacum DSM 46144
3 reactions and 2 genes.
The model file names no subsystems; reactions are grouped by the subsystem or pathway that their identifiers have in BiGG, VMH, KEGG or MetaCyc, so a group may be only a fragment of its pathway.

1. Galactose 1 phosphate uridylyltransferase, EC 2.7.7.64
   Alpha-D-Galactose 1-phosphate + H+ + UTP <=> Diphosphate + UDPgalactose  (cytosol)
   Genes: WP_073251694.1

2. Beta-glucuronidase (tryptophanyl)
   H2O + Tryptophanyl-beta-D-glucuronide => D-Glucuronate + H+ + L-Tryptophan  (cytosol)
   Genes: WP_073255810.1

3. Glucuronosyltransferase (tryptophanyl)
   L-Tryptophan + UDP-D-glucuronate <=> UDP + Tryptophanyl-beta-D-glucuronide  (cytosol)